AGORA2 Bacillus licheniformis ERR2230107: genome-scale metabolic model of Bacillus licheniformis ERR2230107 (version 2.01)
AGORA2 reconstructs the metabolism of human-associated microbes: drafts from KBase/ModelSEED refined with the DEMETER pipeline (Heinken et al. 2023, PMID 36658342).

The model has 1527 reactions, 1252 metabolites and 1031 genes. Metabolites by compartment: cytosol 1088, extracellular space 164.

Subsystems (reactions, genes):
- Glycerophospholipid metabolism: 179, 28
- Transport, extracellular: 178, 189
- Exchange/demand reaction: 176, 116
- Fatty acid synthesis: 144, 20
- Cell wall biosynthesis: 79, 36
- Nucleotide interconversion: 62, 35
- Valine, leucine, and isoleucine metabolism: 41, 37
- Glycolysis/gluconeogenesis: 35, 44
- Arginine and proline metabolism: 34, 39
- Methionine and cysteine metabolism: 28, 24
- Pentose phosphate pathway: 26, 27
- Starch and sucrose metabolism: 24, 15
- Pyrimidine synthesis: 23, 17
- Folate metabolism: 22, 17
- Glycine, serine, alanine, and threonine metabolism: 22, 25
- Reactions with no subsystem: 22, 42
- Citric acid cycle: 20, 16
- Pyruvate metabolism: 18, 26
- Peptide metabolism: 18, 4
- Ubiquinone and other terpenoid-quinone biosynthesis: 18, 8
- NAD metabolism: 15, 13
- Pentose and glucuronate interconversions: 14, 18
- Purine catabolism: 14, 14
- Terpenoid backbone biosynthesis: 14, 9
- Aminosugar metabolism: 12, 18
- Thiamine metabolism: 12, 15
- Histidine metabolism: 12, 14
- Butanoate metabolism: 11, 18
- Vitamin B12 metabolism: 11, 4
- Purine synthesis: 11, 12
- Alanine and aspartate metabolism: 11, 16
- Vitamin B2 metabolism: 11, 12
- Phenylalanine metabolism: 11, 11
- Pyrimidine catabolism: 11, 6
- Fructose and mannose metabolism: 11, 12
- Glyoxylate and dicarboxylate metabolism: 11, 13
- Glutamate metabolism: 10, 13
- CoA synthesis: 10, 9
- Heme synthesis: 10, 14
- Inositol phosphate metabolism: 9, 6
- Propanoate metabolism: 9, 17
- Tryptophan metabolism: 9, 9
- Fatty acid oxidation: 8, 5
- Lysine metabolism: 7, 6
- Urea cycle: 7, 9
- Plant polysaccharide degradation: 7, 3
- Galactose metabolism: 7, 16
- Unassigned: 6, 4
- Tyrosine metabolism: 5, 5
- Vitamin B6 metabolism: 5, 9
- Biotin metabolism: 5, 7
- Glutathione metabolism: 4, 6
- Methane metabolism: 4, 4
- Beta-alanine metabolism: 4, 4
- Nucleotide salvage pathway: 4, 4
- Ascorbate and aldarate metabolism: 4, 3
- Cholesterol metabolism: 4, 4
- Sulfur metabolism: 4, 10
- Tetrahydrobiopterin metabolism: 3, 5
- Nitrogen metabolism: 3, 3
- ROS detoxification: 3, 10
- Aminobenzoate degradation: 2, 2
- Others: 2, 2
- tRNA Charging: 2, 2
- Naphthalene degradation: 2, 3
- Benzoate degradation: 1, 2
- Carbon fixation pathways in prokaryotes: 1, 1
- Miscellaneous: 1, 3
- Squalene and cholesterol synthesis: 1, 1
- Oxidative phosphorylation: 1, 1
- Lipoate metabolism: 1, 1
- Biosynthesis of siderophore group nonribosomal peptides: 1, 1